Acephala macrosclerotiorum EW76-UTF0540 v1.0 (Acema1)

Carbohydrate-active enzymes of this genome, by CAZy family (JGI protein ids).
Taxonomy ID: 886606
Lineage: cellular organisms; Eukaryota; Opisthokonta; Fungi; Dikarya; Ascomycota; saccharomyceta; Pezizomycotina; leotiomyceta; sordariomyceta; Leotiomycetes; Helotiales; Mollisiaceae; Acephala
PMID: 33046698
Glycoside Hydrolases (GH) in 418 proteins; GlycosylTransferases (GT) in 147 proteins; Polysaccharide Lyases (PL) in 14 proteins; Carbohydrate Esterases (CE) in 51 proteins; Auxiliary Activitys (AA) in 131 proteins; Carbohydrate-Binding Modules (CBM) in 80 proteins

GH1 (6): 746714; 229777; 791107; 679939; 749229; 109499
GH2 (8): 36192; 755251; 607431; 626142; 682805; 708505; 674538; 690716
GH3 (21): 619641; 705791; 228013; 805937; 580818; 719219; 673309; 705506; 702244; 640539; 805876; 587867; 716961; 669775; 667170; 755115; 798881; 726033; 718501; 711791; 582508
GH5 (29): 679915; 630822; 661554; 701239; 710875; 703247; 761676; 708273; 737772; 705517; 579561; 781106; 740690; 626140; 704021; 597669; 805625; 580160; 326703; 776972; 621309; 736216; 800759; 637942; 792202; 427894; 798240; 673921; 700918
GH5+CBM1 (1): 617771
GH6 (1): 695157
GH7 (6): 731180; 709744; 349396; 585787; 741841; 741842
GH7+CBM1 (1): 325190
GH10 (6): 598244; 78918; 717555; 687415; 716035; 717733
GH10+CBM1 (1): 604436
GH11 (6): 602276; 760441; 736183; 620579; 715879; 801636
GH12 (5): 258024; 543836; 673079; 639340; 676526
GH12+CBM1 (1): 598020
GH13 (7): 615971; 751747; 76493; 308347; 140770; 733271; 714390
GH13+CBM20 (1): 761670
GH13+GH133 (1): 747852
GH13+GT5 (1): 739761
GH15 (1): 299767
GH15+CBM20 (2): 707763; 676284
GH16 (22): 581938; 708128; 678715; 656100; 592663; 731002; 594228; 753464; 424708; 582143; 734563; 598683; 750892; 586322; 803500; 587145; 591941; 250747; 108145; 703944; 713211; 650284
GH17 (7): 735458; 672757; 706415; 797748; 719194; 610743; 589365
GH18 (13): 720649; 64459; 339186; 616746; 590563; 739677; 781971; 770874; 690960; 441671; 335360; 419460; 699808
GH18+CBM1 (1): 594782
GH18+CBM18+CBM18 (1): 148164
GH18+CBM18+GH18 (1): 666040
GH20 (3): 598649; 703525; 306970
GH23 (1): 592569
GH24 (1): 702661
GH27 (12): 781836; 689413; 373281; 744083; 391086; 595990; 711847; 808427; 752006; 699346; 602351; 678936
GH27+CBM13 (1): 734543
GH28 (25): 717002; 702340; 583728; 700656; 717385; 286277; 709025; 678128; 677586; 792939; 591900; 778697; 629435; 670732; 668648; 705544; 676237; 809731; 703995; 807211; 716513; 740880; 702122; 676011; 802897
GH28+CBM1 (1): 743650
GH29 (3): 596550; 677252; 580394
GH30 (4): 754108; 708653; 754822; 750218
GH30+CBM1 (1): 713210
GH31 (11): 705620; 143378; 681831; 602041; 671781; 382664; 455154; 809079; 714590; 751645; 585053
GH32 (2): 596540; 583264
GH35 (8): 620808; 679215; 743574; 708844; 457360; 656903; 672330; 617827
GH36 (2): 679567; 584528
GH37 (1): 474583
GH38 (1): 720126
GH39 (4): 614201; 796043; 580186; 665683
GH43 (11): 732163; 685771; 672036; 735773; 744240; 740579; 59115; 681640; 644301; 745151; 599172
GH43+CBM35 (2): 624989; 703171
GH43+CBM91 (3): 738476; 733305; 751810
GH45 (5): 572426; 678850; 789820; 38270; 771808
GH47 (8): 580489; 754823; 621654; 644727; 703640; 638495; 725390; 335314
GH51 (4): 715350; 800692; 390791; 696586
GH53 (2): 626919; 3508
GH54+CBM42 (1): 676539
GH55 (8): 748307; 673075; 745496; 702202; 642324; 347681; 636828; 749714
GH62 (1): 682036
GH63 (1): 617719
GH64 (2): 612413; 675760
GH65+CBM32 (1): 568750
GH65+CBMnc (1): 85369
GH67 (1): 808947
GH71 (2): 667830; 688778
GH72 (6): 678616; 675298; 602106; 672072; 714800; 281859
GH72+CBM43 (3): 327123; 101058; 611096
GH74 (1): 703435
GH74+CBM1 (1): 706484
GH75 (1): 660211
GH76 (15): 692450; 593723; 304235; 606250; 680588; 97829; 708633; 754536; 613692; 652947; 40437; 759311; 596582; 492994; 508353
GH78 (12): 581533; 806441; 687865; 740403; 403792; 628234; 607833; 154249; 803476; 594655; 654648; 606538
GH79 (5): 591590; 742012; 716386; 691660; 797229
GH81 (1): 578133
GH88 (2): 671457; 715234
GH89 (1): 583418
GH92 (7): 416954; 584453; 645382; 403710; 712464; 669362; 678265
GH93 (1): 803689
GH94 (1): 718372
GH95 (3): 205400; 602366; 597206
GH105 (3): 619537; 681416; 681224
GH106 (5): 810358; 745689; 418708; 560947; 811420
GH114 (4): 733175; 670738; 193535; 730982
GH114+CBM1 (1): 774535
GH115 (1): 628301
GH125 (3): 2393; 577031; 245794
GH127 (2): 669652; 283473
GH128 (8): 806140; 750842; 575471; 568941; 689046; 550225; 658771; 748085
GH130 (1): 717945
GH131 (3): 721327; 673530; 722400
GH131+CBM1 (1): 807731
GH132 (2): 575427; 437127
GH135 (4): 672879; 724898; 744316; 602789
GH142 (2): 683271; 661456
GH152 (1): 753579
GH154 (2): 809589; 231519
GH162 (1): 796966
GH195 (1): 741183
GHnc (15): 745052; 199276; 465199; 739663; 620419; 709110; 591063; 745317; 668626; 742477; 670647; 603359; 595485; 707934; 234706
GT1 (19): 761122; 711783; 672201; 585750; 603540; 709147; 736487; 802021; 808937; 684484; 708399; 368894; 802057; 807498; 618853; 616987; 750937; 336068; 702656
GT2 (23): 137804; 590751; 675423; 476997; 625269; 189890; 689020; 587008; 730382; 578734; 778103; 549616; 709871; 631128; 577996; 715994; 195970; 795222; 690711; 749149; 595553; 589063; 591165
GT3 (1): 713387
GT4 (7): 701610; 709629; 339846; 702120; 809093; 546253; 709326
GT8 (6): 779181; 320872; 702016; 140524; 614831; 725695
GT15 (4): 647029; 757085; 280463; 577808
GT17 (2): 679040; 613950
GT20 (3): 149389; 337548; 608022
GT21 (1): 657493
GT22 (4): 744655; 374575; 584772; 658070
GT24 (1): 795959
GT31 (4): 605032; 678026; 21424; 705100
GT32 (12): 672982; 746903; 675237; 606175; 662027; 80445; 708643; 688889; 381241; 680781; 714179; 622021
GT33 (1): 593031
GT34 (2): 35428; 466918
GT35 (1): 591996
GT39 (3): 708058; 613985; 681928
GT41 (1): 260142
GT48 (1): 578959
GT50 (1): 681000
GT57 (2): 663417; 751052
GT58 (1): 677098
GT59 (1): 717315
GT62 (3): 647159; 585501; 64159
GT66 (1): 803942
GT69 (5): 350190; 686328; 674716; 701674; 564854
GT71 (4): 728080; 807108; 659088; 715447
GT76 (1): 639183
GT90 (6): 796007; 684903; 810489; 658383; 684904; 714512
GTnc (25): 712887; 804107; 669371; 234645; 628694; 703694; 621183; 703978; 795420; 684657; 742807; 687272; 701155; 797194; 802898; 675425; 752938; 589913; 682402; 808737; 704971; 710845; 209813; 730145; 751681
PL1 (6): 595137; 724283; 673086; 740943; 585991; 595135
PL3 (2): 540918; 604281
PL4 (3): 713626; 800697; 655019
PL26 (1): 805365
PL35 (1): 589080
PL42 (1): 667700
CE1 (5): 714871; 707059; 706573; 763406; 662895
CE1+CBM1 (1): 714755
CE4 (5): 700993; 661719; 595960; 730914; 595897
CE5 (10): 717938; 767285; 597832; 592347; 811739; 703600; 708182; 653942; 702582; 496642
CE8 (5): 795180; 106185; 579840; 146888; 668727
CE9 (2): 794922; 702297
CE12 (4): 552336; 583253; 625054; 778616
CE15 (4): 701611; 749627; 749626; 742454
CE16 (4): 615857; 751925; 577131; 599510
CEnc (4): 701736; 676612; 690689; 718128
AA1 (28): 230600; 765498; 726693; 810839; 678277; 680586; 676433; 605298; 593969; 756200; 771129; 706949; 695745; 797233; 599116; 619015; 600880; 800116; 786446; 606421; 587758; 548274; 672525; 662636; 582372; 704516; 644022; 716300
AA2 (2): 675355; 655949
AA3 (45): 555120; 628686; 34828; 693278; 719125; 717581; 713896; 647068; 712949; 786928; 807299; 752632; 714833; 742182; 587531; 591773; 659041; 740650; 765045; 676897; 602374; 717657; 805861; 750100; 731553; 628626; 677847; 356400; 801750; 458158; 718414; 803037; 706856; 357345; 598576; 713091; 801028; 588012; 750292; 746755; 715869; 605478; 707079; 735018; 146300
AA4 (5): 728849; 670924; 640800; 639835; 696967
AA5 (5): 741433; 751195; 750775; 688777; 213654
AA6 (1): 664870
AA7 (2): 140720; 806523
AA8 (3): 803975; 590752; 13270
AA8+AA12 (1): 755012
AA8+AA3 (1): 804361
AA8+AA3+CBM1 (1): 715223
AA9 (16): 703720; 738233; 591387; 796088; 339904; 742354; 196586; 711330; 705818; 696737; 671798; 751061; 701203; 771310; 748070; 792144
AA9+CBM1 (3): 598044; 766548; 713354
AA11 (4): 599242; 306588; 807040; 543166
AA11+CBM18 (1): 687020
AA12 (3): 688998; 803839; 700240
AA13+CBM20 (1): 719080
AA16 (4): 716827; 600942; 329893; 706638
AAnc+CBM18 (1): 691679
CBM1 (2): 436396; 674914
CBM1+GH5 (3): 704934; 735855; 702327
CBM1+GH6 (1): 583501
CBM18 (1): 79369
CBM18+CBM18 (2): 779767; 92026
CBM18+CBM18+CBM18 (2): 607227; 709625
CBM18+CBM18+CBM18+CBM18+AA5 (1): 670952
CBM18+CBM18+CBM18+CE4 (1): 710994
CBM18+CBM18+CE4 (1): 1470
CBM18+CBM18+GH18 (3): 647542; 310278; 358256
CBM18+CE4 (1): 596770
CBM18+CE4+CBM18+CBM18+CBM18+CBM18 (1): 373596
CBM18+GH16 (1): 669166
CBM18+GH18 (1): 704650
CBM21 (1): 671949
CBM24+CBM24 (1): 755006
CBM35 (1): 734999
CBM35+GH26 (1): 734998
CBM48 (1): 568536
CBM48+GH13 (1): 703424
CBM50 (4): 715812; 608551; 603031; 144457
CBM50+CBM18+GH18 (1): 770314
CBM50+CBM50 (2): 698908; 545181
CBM50+CBM50+CBM18+CBM18+CBM18+CBM50 (1): 587158
CBM50+CBM50+CBM50 (2): 358156; 47561
CBM50+GHnc (1): 687371
CBM63 (1): 632785
CBM87+CE18 (3): 672877; 717811; 704640
CBMnc (1): 704211